# Lysine biosynthesis - Cytobacillus kochii
KEGG pathway bko00300
Organism: Cytobacillus kochii (Prokaryotes > Bacteria > Bacilli > Cytobacillus)
Genes are placed on KEGG's reference pathway by orthology. The organism may not use every step.
Class: Metabolism > Amino acid metabolism

Lysine biosynthesis, acetyl-DAP pathway, aspartate => lysine (module M00525, complete in this genome):
(1) L-Aspartate => 4-Phospho-L-aspartate. ATP + L-Aspartate <=> ADP + 4-Phospho-L-aspartate (R00480, EC 2.7.2.4). Catalysed by aspartate kinase: CKF48_00335, CKF48_05035, CKF48_16695.
(2) 4-Phospho-L-aspartate => L-Aspartate 4-semialdehyde. L-Aspartate 4-semialdehyde + Orthophosphate + NADP+ <=> 4-Phospho-L-aspartate + NADPH + H+ (R02291, EC 1.2.1.11). Catalysed by aspartate-semialdehyde dehydrogenase: asd (CKF48_00340), CKF48_21970.
(3) L-Aspartate 4-semialdehyde => (2S,4S)-4-Hydroxy-2,3,4,5-tetrahydrodipicolinate. L-Aspartate 4-semialdehyde + Pyruvate <=> (2S,4S)-4-Hydroxy-2,3,4,5-tetrahydrodipicolinate + H2O (R10147, EC 4.3.3.7). Catalysed by 4-hydroxy-tetrahydrodipicolinate synthase: CKF48_00330, CKF48_12855.
(4) (2S,4S)-4-Hydroxy-2,3,4,5-tetrahydrodipicolinate => 2,3,4,5-Tetrahydrodipicolinate. 2,3,4,5-Tetrahydrodipicolinate + NAD+ + H2O <=> (2S,4S)-4-Hydroxy-2,3,4,5-tetrahydrodipicolinate + NADH + H+ (R04198, EC 1.17.1.8). Catalysed by 4-hydroxy-tetrahydrodipicolinate reductase: CKF48_19025. Alternatively: 2,3,4,5-Tetrahydrodipicolinate + NADP+ + H2O <=> (2S,4S)-4-Hydroxy-2,3,4,5-tetrahydrodipicolinate + NADPH + H+ (R04199, EC 1.17.1.8). Catalysed by 4-hydroxy-tetrahydrodipicolinate reductase: CKF48_19025.
(5) 2,3,4,5-Tetrahydrodipicolinate => N-Acetyl-L-2-amino-6-oxopimelate. 2,3,4,5-Tetrahydrodipicolinate + Acetyl-CoA + H2O <=> N-Acetyl-L-2-amino-6-oxopimelate + CoA (R04364, EC 2.3.1.89). Catalysed by tetrahydrodipicolinate N-acetyltransferase: dapD (CKF48_01495).
(6) N-Acetyl-L-2-amino-6-oxopimelate => N6-Acetyl-LL-2,6-diaminoheptanedioate. N6-Acetyl-LL-2,6-diaminoheptanedioate + 2-Oxoglutarate <=> N-Acetyl-L-2-amino-6-oxopimelate + L-Glutamate (R04467, EC 2.6.1.-). Catalysed by aminotransferase: CKF48_01560.
(7) N6-Acetyl-LL-2,6-diaminoheptanedioate <=> LL-2,6-Diaminoheptanedioate. N6-Acetyl-LL-2,6-diaminoheptanedioate + H2O <=> Acetate + LL-2,6-Diaminoheptanedioate (R02733, EC 3.5.1.47). Catalysed by N-acetyldiaminopimelate deacetylase: CKF48_01490.
(8) LL-2,6-Diaminoheptanedioate <=> meso-2,6-Diaminoheptanedioate (R02735, EC 5.1.1.7). Catalysed by diaminopimelate epimerase: CKF48_19915.
(9) meso-2,6-Diaminoheptanedioate => L-Lysine. meso-2,6-Diaminoheptanedioate <=> L-Lysine + CO2 (R00451, EC 4.1.1.20). Catalysed by diaminopimelate decarboxylase: lysA (CKF48_18620).

Lysine biosynthesis, succinyl-DAP pathway, aspartate => lysine (module M00016, partly present):
(1) L-Aspartate => 4-Phospho-L-aspartate. Reaction R00480 (CKF48_00335, CKF48_05035, CKF48_16695), as in step 1 of module M00525.
(2) 4-Phospho-L-aspartate => L-Aspartate 4-semialdehyde. Reaction R02291 (asd, CKF48_21970), as in step 2 of module M00525.
(3) L-Aspartate 4-semialdehyde => (2S,4S)-4-Hydroxy-2,3,4,5-tetrahydrodipicolinate. Reaction R10147 (CKF48_00330, CKF48_12855), as in step 3 of module M00525.
(4) (2S,4S)-4-Hydroxy-2,3,4,5-tetrahydrodipicolinate => 2,3,4,5-Tetrahydrodipicolinate. Reaction R04198 (CKF48_19025), as in step 4 of module M00525. Alternatively: Reaction R04199 (CKF48_19025), as in step 4 of module M00525.
(5) 2,3,4,5-Tetrahydrodipicolinate => N-Succinyl-2-L-amino-6-oxoheptanedioate. Reaction R04365. No gene is listed for this step.
(6) N-Succinyl-2-L-amino-6-oxoheptanedioate <=> N-Succinyl-LL-2,6-diaminoheptanedioate. N-Succinyl-LL-2,6-diaminoheptanedioate + 2-Oxoglutarate <=> N-Succinyl-2-L-amino-6-oxoheptanedioate + L-Glutamate (R04475, EC 2.6.1.17). Catalysed by acetylornithine/N-succinyldiaminopimelate aminotransferase: CKF48_02215.
(7) N-Succinyl-LL-2,6-diaminoheptanedioate => LL-2,6-Diaminoheptanedioate. N-Succinyl-LL-2,6-diaminoheptanedioate + H2O <=> Succinate + LL-2,6-Diaminoheptanedioate (R02734, EC 3.5.1.18). Catalysed by succinyl-diaminopimelate desuccinylase: CKF48_15845.
(8) LL-2,6-Diaminoheptanedioate <=> meso-2,6-Diaminoheptanedioate. Reaction R02735 (CKF48_19915), as in step 8 of module M00525.
(9) meso-2,6-Diaminoheptanedioate => L-Lysine. Reaction R00451 (lysA), as in step 9 of module M00525.

Further reactions:
* 2-Oxoadipate <=> L-2-Aminoadipate. L-2-Aminoadipate + 2-Oxoglutarate <=> 2-Oxoadipate + L-Glutamate (R01939, EC 2.6.1.39). Catalysed by 2-aminoadipate transaminase: CKF48_05245.
* 2,3,4,5-Tetrahydrodipicolinate <=> LL-2,6-Diaminoheptanedioate. LL-2,6-Diaminoheptanedioate + 2-Oxoglutarate <=> 2,3,4,5-Tetrahydrodipicolinate + L-Glutamate + H2O (R07613, EC 2.6.1.83). Catalysed by LL-diaminopimelate aminotransferase: CKF48_19425.
* meso-2,6-Diaminoheptanedioate => UDP-N-acetylmuramoyl-L-alanyl-gamma-D-glutamyl-meso-2,6-diaminopimelate. ATP + UDP-N-acetylmuramoyl-L-alanyl-D-glutamate + meso-2,6-Diaminoheptanedioate <=> ADP + Orthophosphate + UDP-N-acetylmuramoyl-L-alanyl-gamma-D-glutamyl-meso-2,6-diaminopimelate (R02788, EC 6.3.2.13). Catalysed by UDP-N-acetylmuramoyl-L-alanyl-D-glutamate--2,6-diaminopimelate ligase: CKF48_01090, CKF48_01825.
* UDP-N-acetylmuramoyl-L-alanyl-gamma-D-glutamyl-meso-2,6-diaminopimelate => UDP-N-acetylmuramoyl-L-alanyl-D-glutamyl-6-carboxy-L-lysyl-D-alanyl-D-alanine. ATP + UDP-N-acetylmuramoyl-L-alanyl-gamma-D-glutamyl-meso-2,6-diaminopimelate + D-Alanyl-D-alanine <=> ADP + Orthophosphate + UDP-N-acetylmuramoyl-L-alanyl-D-glutamyl-6-carboxy-L-lysyl-D-alanyl-D-alanine (R04617, EC 6.3.2.10). Catalysed by UDP-N-acetylmuramoyl-tripeptide--D-alanyl-D-alanine ligase: CKF48_07540, CKF48_07975.
* L-Homoserine <=> L-Aspartate 4-semialdehyde. L-Homoserine + NAD+ <=> L-Aspartate 4-semialdehyde + NADH + H+ (R01773, EC 1.1.1.3). Catalysed by homoserine dehydrogenase: CKF48_02995, CKF48_14755.
* L-Homoserine <=> L-Aspartate 4-semialdehyde. L-Homoserine + NADP+ <=> L-Aspartate 4-semialdehyde + NADPH + H+ (R01775, EC 1.1.1.3). Catalysed by homoserine dehydrogenase: CKF48_02995, CKF48_14755.

Compounds on the reference map, across all species:
Acetyl-CoA; 2-Oxoglutarate; L-Lysine; L-Aspartate; L-Homoserine; 2-Oxoadipate; L-Aspartate 4-semialdehyde; N6-(L-1,3-Dicarboxypropyl)-L-lysine; LL-2,6-Diaminoheptanedioate; meso-2,6-Diaminoheptanedioate; L-2-Aminoadipate; (R)-2-Hydroxybutane-1,2,4-tricarboxylate; 4-Phospho-L-aspartate; L-2-Amino-6-oxoheptanedioate; 2,3,4,5-Tetrahydrodipicolinate; (Z)-But-1-ene-1,2,4-tricarboxylate; L-2-Aminoadipate 6-semialdehyde; N6-Acetyl-LL-2,6-diaminoheptanedioate; N-Succinyl-LL-2,6-diaminoheptanedioate; N-Succinyl-2-L-amino-6-oxoheptanedioate; UDP-N-acetylmuramoyl-L-alanyl-gamma-D-glutamyl-meso-2,6-diaminopimelate; UDP-N-acetylmuramoyl-L-alanyl-D-glutamyl-6-carboxy-L-lysyl-D-alanyl-D-alanine; alpha-Aminoadipoyl-S-acyl enzyme; N-Acetyl-L-2-amino-6-oxopimelate; L-2-Aminoadipate adenylate; Homoisocitrate; L-Pyrrolysine; LysW-gamma-L-alpha-aminoadipate; LysW-gamma-L-alpha-aminoadipyl 6-phosphate; LysW-gamma-L-alpha-aminoadipate 6-semialdehyde; LysW-gamma-L-lysine; (2S,4S)-4-Hydroxy-2,3,4,5-tetrahydrodipicolinate; (2R,3R)-3-Methylornithine; (2R,3R)-3-Methylornithinyl-N6-lysine; (2R,3R)-3-Methylglutamyl-5-semialdehyde-N6-lysine

Modules complete in this genome:
* Lysine biosynthesis, DAP aminotransferase pathway, aspartate => lysine (M00527)
* Lysine biosynthesis, acetyl-DAP pathway, aspartate => lysine (M00525)

Related pathways:
* Glycolysis / Gluconeogenesis; Citrate cycle (TCA cycle); Alanine, aspartate and glutamate metabolism; Glycine, serine and threonine metabolism; Lysine degradation; Peptidoglycan biosynthesis; Pyruvate metabolism
